# RNA processing > pre-mRNA splicing > U2-type-intron-specific major spliceosome > U1 small nuclear ribonucleoprotein particle (snRNP) > accessory protein activities > pre-mRNA splicing factor (RBM25)

Organism: Ceratophyllum demersum
Source: MapMan bin assignment (PLAZA 5.0)

Genes assigned to this bin (2):
- CDE01G0488
- CDE02G2297

Identifier: 16.2.1.1.5.1
Parent bin: RNA processing > pre-mRNA splicing > U2-type-intron-specific major spliceosome > U1 small nuclear ribonucleoprotein particle (snRNP) > accessory protein activities
